Organism: Granulicella arctica. Proteins placed by automatic annotation (unreviewed entries).

Sub-pathway: L-serine from 3-phospho-D-glycerate
Step 1 of 3: phosphoglycerate dehydrogenase (EC 1.1.1.95); 2-oxoglutarate reductase (EC 1.1.1.399). Genes: HDF17_000566 (A0A7Y9TFF0)
  (2R)-3-phosphoglycerate + NAD(+) = 3-phosphooxypyruvate + NADH + H(+) [RHEA:12641]
  (R)-2-hydroxyglutarate + NAD(+) = 2-oxoglutarate + NADH + H(+) [RHEA:49612]

Pathway: L-serine biosynthesis (amino-acid biosynthesis) in Granulicella arctica.
